One subsystem of EMBL GEMs Auraticoccus monumenti MON 2 2, a genome-scale metabolic model of Auraticoccus monumenti MON 2 2: 12 reactions and 14 genes.
The model file names no subsystems; reactions are grouped by the subsystem or pathway that their identifiers have in BiGG, VMH, KEGG or MetaCyc, so a group may be only a fragment of its pathway.

1. 2-dehydro-3-deoxy-phosphogluconate aldolase, EC 4.1.2.55
   2-Dehydro-3-deoxy-D-gluconate 6-phosphate → Glyceraldehyde 3-phosphate + Pyruvate  (cytosol)
   Genes: WP_090594212.1

2. Transaldolase, EC 2.2.1.2
   Glyceraldehyde 3-phosphate + Sedoheptulose 7-phosphate ⇌ D-Erythrose 4-phosphate + D-Fructose 6-phosphate  (cytosol)
   Genes: WP_090595415.1

3. Sedoheptulose 1,7-bisphosphate D-glyceraldehyde-3-phosphate-lyase, EC 4.1.2.13
   Sedoheptulose 1,7-bisphosphate ⇌ Dihydroxyacetone phosphate + D-Erythrose 4-phosphate  (cytosol)
   Genes: WP_090593588.1

4. Transketolase, EC 2.2.1.1
   D-Erythrose 4-phosphate + D-Xylulose 5-phosphate ⇌ D-Fructose 6-phosphate + Glyceraldehyde 3-phosphate  (cytosol)
   Genes: WP_090595414.1

5. Transketolase, EC 2.2.1.1
   Alpha-D-Ribose 5-phosphate + D-Xylulose 5-phosphate ⇌ Glyceraldehyde 3-phosphate + Sedoheptulose 7-phosphate  (cytosol)
   Genes: WP_090595414.1

6. Beta-D-Glucose-6-phosphate NADP+ 1-oxoreductase, EC 1.1.1.49
   NADP+ + Beta D glucose 6 phosphate → 6-phospho-D-glucono-1,5-lactone + H+ + NADPH  (cytosol)
   Genes: WP_090591251.1

7. Glucose 6-phosphate dehydrogenase, EC 1.1.1.49
   D-Glucose 6-phosphate + NADP+ ⇌ 6-phospho-D-glucono-1,5-lactone + H+ + NADPH  (cytosol)
   Genes: WP_090591251.1 or WP_090595417.1

8. 6-phosphogluconolactonase, EC 3.1.1.31
   6-phospho-D-glucono-1,5-lactone + H2O → 6-Phospho-D-gluconate + H+  (cytosol)
   Genes: WP_090595421.1

9. Phosphogluconate dehydrogenase, EC 1.1.1.44
   6-Phospho-D-gluconate + NADP+ → CO2 + NADPH + D-Ribulose 5-phosphate  (cytosol)
   Genes: WP_090590846.1 or WP_090595599.1

10. Ribulose 5-phosphate 3-epimerase, EC 5.1.3.1
   D-Ribulose 5-phosphate ⇌ D-Xylulose 5-phosphate  (cytosol)
   Genes: WP_090594575.1

11. Ribose-5-phosphate isomerase, EC 5.3.1.6
   Alpha-D-Ribose 5-phosphate ⇌ D-Ribulose 5-phosphate  (cytosol)
   Genes: WP_090591847.1 or WP_090594218.1 or WP_090595636.1 or WP_090595979.1

12. Sedoheptulose-bisphosphatase, EC 3.1.3.37
   H2O + Sedoheptulose 1,7-bisphosphate → Phosphate + Sedoheptulose 7-phosphate  (cytosol)

Genes: WP_090594212.1, WP_090593588.1, WP_090591251.1, WP_090595417.1, WP_090590846.1, WP_090595599.1, WP_090595421.1, WP_090594575.1, WP_090591847.1, WP_090594218.1, WP_090595636.1, WP_090595979.1, WP_090595415.1, WP_090595414.1

Subsystem: Pentose phosphate pathway